Organism: Mus musculus (translated from human by orthology)
Evidence: text mining, prediction, high-throughput screens or automatic expansion of pathway diagrams; not curated as such by hand

Text-mined or predicted regulation:
- Transcription factors without a cited paper, each regulates transcription of [this gene product]: Ar, Gata2, Hoxb13, Nme2, Pcgf2, Pou4f2, Snapc4, Znf143 [ReMap, DoRothEA confidence D]; Cebpa, Ctcf, E2f1, Egr1, Ets1, Fos, Foxa1, Prdm14, Sox2, Stat1, Tal1, Tfap2c [PAZAR, DoRothEA confidence D]

Target: Chrm3
Identifier: Q9ERZ3
Protein name: Muscarinic acetylcholine receptor M3